L-arginine biosynthesis in Bremerella volcania

Class: Amino-acid biosynthesis. Proteins placed by automatic annotation (unreviewed entries).

Sub-pathway: N(2)-acetyl-L-ornithine from L-glutamate
Step 1 of 4: amino-acid N-acetyltransferase (EC 2.3.1.1); glutamate N-acetyltransferase (EC 2.3.1.35). Genes: argJ (Pan97_35950, A0A518CBD6)
  L-glutamate + acetyl-CoA = N-acetyl-L-glutamate + CoA + H(+) [RHEA:24292]
  N(2)-acetyl-L-ornithine + L-glutamate = N-acetyl-L-glutamate + L-ornithine [RHEA:15349]
Step 2 of 4: acetylglutamate kinase (EC 2.7.2.8). Genes: argB (Pan97_50560, A0A518CFI1)
  N-acetyl-L-glutamate + ATP = N-acetyl-L-glutamyl 5-phosphate + ADP [RHEA:14629]
Step 3 of 4: N-acetyl-gamma-glutamyl-phosphate reductase (EC 1.2.1.38). Genes: argC (Pan97_35960, A0A518CBJ3)
  N-acetyl-L-glutamate 5-semialdehyde + phosphate + NADP(+) = N-acetyl-L-glutamyl 5-phosphate + NADPH + H(+) [RHEA:21588]
Step 4 of 4: acetylornithine transaminase (EC 2.6.1.11). Genes: argD_2 (Pan97_50550, A0A518CFH9)
  N(2)-acetyl-L-ornithine + 2-oxoglutarate = N-acetyl-L-glutamate 5-semialdehyde + L-glutamate [RHEA:18049]

Sub-pathway: carbamoyl phosphate from bicarbonate
Step 1 of 1: carbamoyl-phosphate synthase (glutamine-hydrolyzing) (EC 6.3.5.5). Genes: carA (Pan97_43640, A0A518CDJ6)
  hydrogencarbonate + L-glutamine + 2 ATP + H2O = carbamoyl phosphate + L-glutamate + 2 ADP + phosphate + 2 H(+) [RHEA:18633]
  L-glutamine + H2O = L-glutamate + NH4(+) [RHEA:15889]
Step 1 of 1: carbamoyl-phosphate synthase (glutamine-hydrolyzing) (EC 6.3.5.5); carbamoyl-phosphate synthase (ammonia) (EC 6.3.4.16). Genes: carB (Pan97_50750, A0A518CFJ9)
  hydrogencarbonate + L-glutamine + 2 ATP + H2O = carbamoyl phosphate + L-glutamate + 2 ADP + phosphate + 2 H(+) [RHEA:18633]
  hydrogencarbonate + NH4(+) + 2 ATP = carbamoyl phosphate + 2 ADP + phosphate + 2 H(+) [RHEA:18029]

Sub-pathway: L-arginine from L-ornithine and carbamoyl phosphate
Step 2 of 3: argininosuccinate synthase (EC 6.3.4.5). Genes: argG (Pan97_11400, A0A518C4I8)
  L-citrulline + L-aspartate + ATP = 2-(N(omega)-L-arginino)succinate + AMP + diphosphate + H(+) [RHEA:10932]
Step 3 of 3: argininosuccinate lyase (EC 4.3.2.1). Genes: argH (Pan97_50740, A0A518CFJ5)
  2-(N(omega)-L-arginino)succinate = fumarate + L-arginine [RHEA:24020]
